Taurine and hypotaurine metabolism - Shewanella bicestrii
KEGG pathway sbj00430
Organism: Shewanella bicestrii (Prokaryotes > Bacteria > other Gammaproteobacteria > Shewanella)
Derived from the reference map by orthology, which does not show that the pathway is active here.
Class: Metabolism > Metabolism of other amino acids

[Phosphate acetyltransferase-acetate kinase pathway, acetyl-CoA => acetate (module M00579, complete in this genome)]
1. Acetyl-CoA <=> Acetyl phosphate. Acetyl-CoA + Orthophosphate <=> CoA + Acetyl phosphate (R00230, EC 2.3.1.8). Catalysed by phosphate acetyltransferase: CF168_13015.
2. Acetyl phosphate <=> Acetate. ATP + Acetate <=> ADP + Acetyl phosphate (R00315, EC 2.7.2.1). Catalysed by acetate kinase: CF168_13010.

[Further reactions]
* L-Glutamate => 2-Oxoglutarate. L-Glutamate + NAD+ + H2O <=> 2-Oxoglutarate + Ammonia + NADH + H+ (R00243, EC 1.4.1.2). Catalysed by glutamate dehydrogenase: CF168_11795.
* Taurine => 5-L-Glutamyl-taurine. (5-L-Glutamyl)-peptide + Taurine <=> Peptide + 5-L-Glutamyl-taurine (R01687, EC 2.3.2.2). Catalysed by gamma-glutamyltranspeptidase / glutathione hydrolase: ggt (CF168_03215), ggt (CF168_08475).
* L-Alanine <=> Pyruvate. L-Alanine + NAD+ + H2O <=> Pyruvate + Ammonia + NADH + H+ (R00396, EC 1.4.1.1). Catalysed by alanine dehydrogenase: ald (CF168_10480).

[Compounds on the reference map, across all species]
Pyruvate; Acetyl-CoA; L-Glutamate; 2-Oxoglutarate; Acetate; L-Alanine; Acetaldehyde; Sulfite; L-Cysteine; Acetyl phosphate; Taurine; L-Cysteate; Hypotaurine; Sulfoacetaldehyde; 3-Sulfino-L-alanine; Cysteamine; Taurocyamine; N-Phosphotaurocyamine; Taurocholate; 2-Hydroxyethanesulfonate; 5-L-Glutamyl-taurine; Aminoacetaldehyde; Sulfoacetate; Sulfoacetyl-CoA

[Modules complete in this genome]
* Phosphate acetyltransferase-acetate kinase pathway, acetyl-CoA => acetate (M00579)

[Related pathways]
* Cysteine and methionine metabolism; Cyanoamino acid metabolism; Glutathione metabolism; Pyruvate metabolism; Sulfur metabolism
